(R)-mevalonate biosynthesis in Trametes cinnabarina

Class: Metabolic intermediate biosynthesis. Proteins placed by automatic annotation (unreviewed entries).

Sub-pathway: (R)-mevalonate from acetyl-CoA
Step 3 of 3: hydroxymethylglutaryl-CoA reductase (NADPH) (EC 1.1.1.34). Genes: BN946_scf184774.g10 (A0A060S6T3)
  (R)-mevalonate + 2 NADP(+) + CoA = (3S)-3-hydroxy-3-methylglutaryl-CoA + 2 NADPH + 2 H(+) [RHEA:15989]
